Glycine biosynthesis in Deminuibacter soli

Class: Amino-acid biosynthesis. Proteins placed by automatic annotation (unreviewed entries).

Sub-pathway: glycine from L-serine
Step 1 of 1: glycine hydroxymethyltransferase (EC 2.1.2.1). Genes: glyA (DXN05_21590, A0A3E1NEG6)
  (6R)-5,10-methylene-5,6,7,8-tetrahydrofolate + glycine + H2O = (6S)-5,6,7,8-tetrahydrofolate + L-serine [RHEA:15481]
